MapMan bin: Solute transport > carrier-mediated transport > OPT family > iron chelator transporter (YSL)
Species: Eucalyptus grandis
Database: MapMan bin assignment (PLAZA 5.0)
Identifier: 24.2.10.1
Parent bin: Solute transport > carrier-mediated transport > OPT family

Genes assigned to this bin (18):
Eucgr.B00833, Eucgr.K02320, LOC104416275, LOC104425877, LOC104425875, LOC104424234, LOC104434285, LOC104424232, LOC104425876, LOC104427664, LOC104456433, LOC104437505, LOC104421899, LOC104441616, LOC104455766, LOC104424537, LOC104419125, LOC104434284
